One subsystem of 2060066.9 (emmamglass/ProbioticsAndWomensHealth), a genome-scale metabolic model of Chimaeribacter arupi: 15 reactions and 22 genes.
The model file names no subsystems; reactions are grouped by the subsystem or pathway that their identifiers have in BiGG, VMH, KEGG or MetaCyc, so a group may be only a fragment of its pathway.
The model names genes by KEGG entries, such as sry:M621_05045. These are probably homologs, not this organism's own genes.

1. (R)-Pantoate:NADP+ 2-oxidoreductase, EC 1.1.1.169
   Pantoate + NADP <=> 2-Dehydropantoate + NADPH + H+  (cytosol)
   Genes: sry:M621_05045 or sdz:Asd1617_00381

2. 3-CH3-2-OXOBUTANOATE-OH-CH3-XFER-RXN, EC 2.1.2.11
   H2O + 3-Methyl-2-oxobutanoate + 5-10-Methylenetetrahydrofolate <=> Tetrahydrofolate + 2-Dehydropantoate  (cytosol)
   Genes: rox:BV494_13190

3. Acetolactate Synthase, EC 2.2.1.6
   2 Pyruvate + H+ => ALCTT + CO2  (cytosol)
   Genes: rah:Rahaq_4275 or ssur:ATE40_000300 or rah:Rahaq_4274 or smac:SMDB11_0061 or rub:GBA63_11955

4. 2,3-Dihydroxy-3-Methylbutanoate:Nadp+ Oxidoreductase (Isomerizing), EC 1.1.1.86
   NADPH + H+ + ALCTT <=> NADP + 2,3-Dihydroxy-isovalerate  (cytosol)
   Genes: sfj:SAMEA4384070_4676

5. 2,3-Dihydroxy-3-methylbutanoate hydro-lyase, EC 4.2.1.9
   2,3-Dihydroxy-isovalerate => H2O + 3-Methyl-2-oxobutanoate  (cytosol)
   Genes: sfo:Z042_10960

6. ATP:pantothenate 4'-phosphotransferase, EC 2.7.1.33, 2.7.1.34
   Pantetheine + ATP <=> Phosphopantetheine + ADP + H+  (cytosol)
   Genes: slq:M495_25220

7. [Acyl-carrier-protein] 4'-pantetheine-phosphohydrolase, EC 3.1.4.14
   H2O + ACP <=> apo-ACP + 2 H+ + Phosphopantetheine  (cytosol)
   Genes: yro:CH64_3546

8. Pantetheine-Phosphate Adenylyltransferase, EC 2.7.7.3
   ATP + Phosphopantetheine => PPi + Dephospho-CoA  (cytosol)
   Genes: slq:M495_24275

9. Dephospho-Coa Kinase, EC 2.7.1.24
   ATP + Dephospho-CoA => ADP + CoA + H+  (cytosol)
   Genes: slq:M495_03230 or asu:Asuc_0609

10. Dephospho-CoA nucleotidohydrolase, EC 3.6.1.9
   H2O + Dephospho-CoA <=> AMP + 2 H+ + Phosphopantetheine  (cytosol)
   Genes: smaf:D781_0754

11. CoA:apo-[acyl-carrier-protein] pantetheinephosphotransferase, EC 2.7.8.-, 2.7.8.7
   apo-ACP + CoA <=> Adenosine 3-5-bisphosphate + ACP  (cytosol)
   Genes: orb:IPMB12_02670 or ahm:TL08_17625 or rah:Rahaq_3430 or acti:UA75_21480

12. ATP:pantothenate 4'-phosphotransferase, EC 2.7.1.33
   ATP + PAN <=> ADP + H+ + 4-phosphopantothenate  (cytosol)
   Genes: slq:M495_25220

13. (R)-4'-Phosphopantothenate:L-Cysteine Ligase, EC 6.3.2.5
   4-phosphopantothenate + CTP + L-Cysteine => PPi + CMP + 2 H+ + (R)-4'-Phosphopantothenoyl-L-cysteine  (cytosol)
   Genes: nha:Nham_0051 or sfw:WN53_07345

14. N-[(R)-4'-Phosphopantothenoyl]-L-cysteine carboxy-lyase, EC 4.1.1.36
   (R)-4'-Phosphopantothenoyl-L-cysteine + H+ => Phosphopantetheine + CO2  (cytosol)
   Genes: nha:Nham_0051 or sfw:WN53_07345

15. ATP:pantothenate 4'-phosphotransferase, EC 2.7.1.33
   N-Pantothenoylcysteine + ATP <=> ADP + H+ + (R)-4'-Phosphopantothenoyl-L-cysteine  (cytosol)
   Genes: slq:M495_25220

Subsystem: Pantothenate and CoA biosynthesis